Pathway: Tyrosine metabolism - Halococcoides cellulosivorans
KEGG pathway harc00350
Organism: Halococcoides cellulosivorans (Prokaryotes > Archaea > Methanobacteriota > Halococcoides)
Genes are placed on KEGG's reference pathway by orthology. The organism may not use every step.
Class: Metabolism > Amino acid metabolism

[Reactions]
* L-Tyrosine <=> 3-(4-Hydroxyphenyl)pyruvate. L-Tyrosine + 2-Oxoglutarate <=> 3-(4-Hydroxyphenyl)pyruvate + L-Glutamate (R00734, EC 2.6.1.1, 2.6.1.9). Catalysed by aspartate aminotransferase: HARCEL1_07430, HARCEL1_08105; histidinol-phosphate aminotransferase: HARCEL1_10710.
* L-Tyrosine => Tyramine. L-Tyrosine <=> Tyramine + CO2 (R00736, EC 4.1.1.25). Catalysed by tyrosine decarboxylase / aspartate 1-decarboxylase: mfnA (HARCEL1_05395).
